Riboflavin metabolism - Aliinostoc sp. HNIBRCY26
KEGG pathway alih00740
Organism: Aliinostoc sp. HNIBRCY26 (Prokaryotes > Bacteria > Cyanobacteriota > Aliinostoc)
Genes are placed on KEGG's reference pathway by orthology. The organism may not use every step.
Only part of this genome's gene assignments is listed here.
Class: Metabolism > Metabolism of cofactors and vitamins

[Reactions]
  GTP => 2,5-Diamino-6-(5-phospho-D-ribosylamino)pyrimidin-4(3H)-one. GTP + 4 H2O <=> Formate + 2,5-Diamino-6-(5-phospho-D-ribosylamino)pyrimidin-4(3H)-one + 2 Orthophosphate (R00425, EC 3.5.4.25). Catalysed by 3,4-dihydroxy 2-butanone 4-phosphate synthase / GTP cyclohydrolase II: ribBA (ACQFX9_03005).
  D-Ribulose 5-phosphate => L-3,4-Dihydroxybutan-2-one 4-phosphate. D-Ribulose 5-phosphate <=> L-3,4-Dihydroxybutan-2-one 4-phosphate + Formate (R07281, EC 4.1.99.12). Catalysed by 3,4-dihydroxy 2-butanone 4-phosphate synthase / GTP cyclohydrolase II: ribBA.
  5-Amino-6-(1-D-ribitylamino)uracil + L-3,4-Dihydroxybutan-2-one 4-phosphate => 6,7-Dimethyl-8-(D-ribityl)lumazine. 5-Amino-6-(1-D-ribitylamino)uracil + L-3,4-Dihydroxybutan-2-one 4-phosphate <=> 6,7-Dimethyl-8-(D-ribityl)lumazine + 2 H2O + Orthophosphate (R04457, EC 2.5.1.78). Catalysed by 6,7-dimethyl-8-ribityllumazine synthase: ribH (ACQFX9_19585).
